Protoheme biosynthesis in Strigops habroptila

Class: Porphyrin-containing compound metabolism. Proteins placed by automatic annotation (unreviewed entries).

Sub-pathway: protoheme from protoporphyrin-IX
Step 1 of 1: protoporphyrin ferrochelatase (EC 4.98.1.1). Genes: FECH (A0A672ULQ5)
  heme b + 2 H(+) = protoporphyrin IX + Fe(2+) [RHEA:22584]
